Regulon: MELO3C026010 targets
Species: Cucumis melo
Database: PlantRegMap
Method: promoter scan with the factor's binding motif, no further support

Genes with the motif in their promoter (412):
MELO3C026799 MELO3C019443 MELO3C024339 MELO3C019274 MELO3C011744 MELO3C022424 MELO3C026546 MELO3C011598 MELO3C010004 MELO3C024645 MELO3C015985 MELO3C002815 MELO3C020866 MELO3C018545 MELO3C014095 MELO3C009407 MELO3C006605 MELO3C009607 MELO3C002768 MELO3C009102 MELO3C011466 MELO3C008640 MELO3C004473 MELO3C009253 MELO3C026860
MELO3C019528 MELO3C003134 MELO3C006248 MELO3C006039 MELO3C008517 MELO3C018616 MELO3C012141 MELO3C003844 MELO3C022908 MELO3C019243 MELO3C024155 MELO3C008367 MELO3C016687 MELO3C018580 MELO3C012655 MELO3C009913 MELO3C004935 MELO3C014655 MELO3C021887 MELO3C020989 MELO3C024771 MELO3C014047 MELO3C020797 MELO3C006190 MELO3C025406
MELO3C005139 MELO3C021350 MELO3C015515 MELO3C009593 MELO3C024368 MELO3C024028 MELO3C011965 MELO3C020515 MELO3C005025 MELO3C002650 MELO3C017262 MELO3C006008 MELO3C019950 MELO3C006748 MELO3C006980 MELO3C000308 MELO3C007241 MELO3C016731 MELO3C006056 MELO3C018449 MELO3C014677 MELO3C008202 MELO3C022162 MELO3C003373 MELO3C022528
MELO3C018287 MELO3C021208 MELO3C004969 MELO3C025346 MELO3C002686 MELO3C009372 MELO3C017212 MELO3C022585 MELO3C019391 MELO3C021595 MELO3C022322 MELO3C005325 MELO3C024525 MELO3C006213 MELO3C017523 MELO3C011895 MELO3C020374 MELO3C006693 MELO3C013534 MELO3C011486 MELO3C021620 MELO3C020271 MELO3C016711 MELO3C021423 MELO3C006997
MELO3C025458 MELO3C012540 MELO3C003291 MELO3C024333 MELO3C013411 MELO3C012019 MELO3C018541 MELO3C019209 MELO3C002651 MELO3C009608 MELO3C017721 MELO3C018207 MELO3C010106 MELO3C014198 MELO3C015324 MELO3C027342 MELO3C008085 MELO3C019215 MELO3C024852 MELO3C021510 MELO3C001968 MELO3C009159 MELO3C022910 MELO3C019441 MELO3C012979
MELO3C025110 MELO3C025654 MELO3C013248 MELO3C001947 MELO3C024588 MELO3C020128 MELO3C022023 MELO3C006232 MELO3C026018 MELO3C011370 MELO3C018269 MELO3C012209 MELO3C007875 MELO3C009677 MELO3C027421 MELO3C004586 MELO3C010134 MELO3C014536 MELO3C003924 MELO3C016625 MELO3C014104 MELO3C025767 MELO3C020484 MELO3C019337 MELO3C003647
MELO3C018823 MELO3C025627 MELO3C012010 MELO3C026064 MELO3C008364 MELO3C020901 MELO3C015900 MELO3C013728 MELO3C016479 MELO3C014927 MELO3C012844 MELO3C015800 MELO3C010937 MELO3C013035 MELO3C021422 MELO3C024556 MELO3C027353 MELO3C019217 MELO3C014149 MELO3C015268 MELO3C015882 MELO3C014966 MELO3C023028 MELO3C021214 MELO3C018337
MELO3C004089 MELO3C017866 MELO3C016153 MELO3C016339 MELO3C023166 MELO3C020460 MELO3C004166 MELO3C003397 MELO3C026812 MELO3C009729 MELO3C003339 MELO3C017052 MELO3C024115 MELO3C007029 MELO3C025721 MELO3C005692 MELO3C009266 MELO3C006118 MELO3C017340 MELO3C008414 MELO3C007090 MELO3C011301 MELO3C021575 MELO3C006742 MELO3C023718
MELO3C016451 MELO3C008043 MELO3C005987 MELO3C025088 MELO3C002755 MELO3C017634 MELO3C021571 MELO3C017699 MELO3C007854 MELO3C019882 MELO3C013721 MELO3C012255 MELO3C010980 MELO3C010628 MELO3C008757 MELO3C007445 MELO3C017884 MELO3C024396 MELO3C005070 MELO3C018774 MELO3C009361 MELO3C022782 MELO3C026076 MELO3C001489 MELO3C009307
MELO3C003173 MELO3C018111 MELO3C006205 MELO3C025704 MELO3C008738 MELO3C022824 MELO3C015365 MELO3C012830 MELO3C014131 MELO3C007974 MELO3C006598 MELO3C006682 MELO3C025922 MELO3C019159 MELO3C012993 MELO3C013875 MELO3C015539 MELO3C010142 MELO3C026355 MELO3C019757 MELO3C005599 MELO3C011314 MELO3C005462 MELO3C021110 MELO3C026022
MELO3C022629 MELO3C012341 MELO3C019991 MELO3C012316 MELO3C007388 MELO3C017580 MELO3C001997 MELO3C015798 MELO3C014639 MELO3C012960 MELO3C026471 MELO3C014495 MELO3C021623 MELO3C006502 MELO3C026936 MELO3C024193 MELO3C003131 MELO3C020616 MELO3C026382 MELO3C004226 MELO3C008330 MELO3C024605 MELO3C026306 MELO3C013485 MELO3C021415
MELO3C008788 MELO3C010794 MELO3C002008 MELO3C014924 MELO3C017243 MELO3C026001 MELO3C008189 MELO3C007025 MELO3C026238 MELO3C002787 MELO3C008134 MELO3C024810 MELO3C019540 MELO3C020154 MELO3C023411 MELO3C023986 MELO3C016313 MELO3C007132 MELO3C007953 MELO3C008263 MELO3C006582 MELO3C024855 MELO3C024330 MELO3C014832 MELO3C020155
MELO3C009514 MELO3C018557 MELO3C002792 MELO3C025702 MELO3C006637 MELO3C007395 MELO3C008739 MELO3C003926 MELO3C009210 MELO3C011881 MELO3C017797 MELO3C011138 MELO3C008643 MELO3C014581 MELO3C012764 MELO3C003146 MELO3C023093 MELO3C010649 MELO3C004907 MELO3C015550 MELO3C015142 MELO3C007523 MELO3C004353 MELO3C026335 MELO3C009739
MELO3C015672 MELO3C013054 MELO3C022519 MELO3C002217 MELO3C013007 MELO3C016127 MELO3C021611 MELO3C002089 MELO3C012383 MELO3C017516 MELO3C013957 MELO3C019117 MELO3C021815 MELO3C007206 MELO3C025746 MELO3C002507 MELO3C006075 MELO3C014056 MELO3C026016 MELO3C013971 MELO3C012674 MELO3C013456 MELO3C007885 MELO3C024035 MELO3C006663
MELO3C013887 MELO3C005758 MELO3C020782 MELO3C024044 MELO3C017314 MELO3C011340 MELO3C003645 MELO3C020532 MELO3C008050 MELO3C005130 MELO3C022105 MELO3C004855 MELO3C021399 MELO3C022776 MELO3C024323 MELO3C006041 MELO3C019284 MELO3C009865 MELO3C021848 MELO3C015459 MELO3C000973 MELO3C003295 MELO3C009944 MELO3C014059 MELO3C010570
MELO3C010769 MELO3C012229 MELO3C025412 MELO3C014863 MELO3C010023 MELO3C023648 MELO3C015128 MELO3C023720 MELO3C023089 MELO3C011372 MELO3C020727 MELO3C006440 MELO3C010766 MELO3C000290 MELO3C005236 MELO3C005943 MELO3C011249 MELO3C021721 MELO3C005472 MELO3C014668 MELO3C003964 MELO3C005422 MELO3C012668 MELO3C026215 MELO3C007464
MELO3C026177 MELO3C015139 MELO3C006757 MELO3C022638 MELO3C017963 MELO3C017944 MELO3C019102 MELO3C020784 MELO3C002836 MELO3C015734 MELO3C003321 MELO3C013435
